D-Alanine metabolism in unclassified Lachnospiraceae (metagenomic species pangenome msp_1991)
Subsystem of Gut microbiome atlas model msp_1991, a genome-scale metabolic model of unclassified Lachnospiraceae (metagenomic species pangenome msp_1991). It holds 3 reactions.
The model file names no subsystems; reactions are grouped by the subsystem or pathway that their identifiers have in BiGG, VMH, KEGG or MetaCyc, so a group may be only a fragment of its pathway.

1. L-Alanine racemase (rxn00283), EC 5.1.1.1
   L-Alanine <-> D-Alanine  (cytosol)

2. D-AlanineD-Alanine ligase (ADP-forming) (rxn00851), EC 6.3.2.4
   ATP + 2 D-Alanine -> ADP + Phosphate + H+ + Ala-Ala  (cytosol)

3. D-Alanine:poly(ribitol phosphate) ligase (AMP-forming) (rxn06227), EC 6.1.1.13
   ATP + D-Alanine + (Ribitol phosphate)n <-> PPi + AMP + O-D-Alanyl-poly(ribitol phosphate)  (cytosol)